Alternate Carbon Metabolism in Thermocrinis albus DSM 14484
Subsystem of EMBL GEMs Thermocrinis albus DSM 14484, a genome-scale metabolic model of Thermocrinis albus DSM 14484. It holds 30 reactions and 20 genes.
The model file names no subsystems; reactions are grouped by the subsystem or pathway that their identifiers have in BiGG, VMH, KEGG or MetaCyc, so a group may be only a fragment of its pathway.

1. Arabinose-5-phosphate isomerase, EC 5.3.1.13
   D-Ribulose 5-phosphate ⇌ D-Arabinose 5-phosphate  (cytosol)
   Genes: WP_012991403.1

2. Acetate-CoA ligase (ADP-forming), EC 6.2.1.13
   ATP + CoA + Propionate (n-C3:0) → ADP + Phosphate + Propanoyl-CoA  (cytosol)

3. 2-methylcitrate synthase, EC 2.3.3.5
   H2O + Oxaloacetate + Propanoyl-CoA → 2-Methylcitrate + CoA + H+  (cytosol)
   Genes: WP_012992490.1

4. 2-methylcitrate dehydratase, EC 4.2.1.79
   2-Methylcitrate → Cis-2-Methylaconitate + H2O  (cytosol)

5. 2-methylisocitrate dehydratase, EC 4.2.1.99
   Cis-2-Methylaconitate + H2O ⇌ Methylisocitrate  (cytosol)
   Genes: WP_012991725.1

6. Methylisocitrate lyase, EC 4.1.3.30
   Methylisocitrate ⇌ Pyruvate + Succinate  (cytosol)

7. L-fucose isomerase, EC 5.3.1.3
   D Arabinose ⇌ D-Ribulose  (cytosol)
   Genes: WP_012991259.1

8. 3,5-cyclic-nucleotide phosphodiesterase
   H2O + Cyclic diguanosine monophosphate → H+ + 5-Phosphoguanylyl(3->5)guanosine  (cytosol)
   Genes: WP_012991677.1 or WP_012991907.1 or WP_012992341.1 or WP_083762866.1

9. Fructose-1-phosphate kinase, EC 2.7.1.56
   ATP + D-Fructose 1-phosphate → ADP + D-Fructose 1,6-bisphosphate + H+  (cytosol)

10. Glycerol-3-phosphate dehydrogenase (NADP), EC 1.1.1.94
   Glycerol 3-phosphate + NADP+ ⇌ Dihydroxyacetone phosphate + H+ + NADPH  (cytosol)
   Genes: WP_012991162.1

11. Galactokinase, EC 2.7.1.6
   ATP + D-Galactose ⇌ ADP + Alpha-D-Galactose 1-phosphate + H+  (cytosol)

12. Hydroxypyruvate reductase (NADH), EC 1.1.1.81
   H+ + Hydroxypyruvate + NADH → (R)-Glycerate + NAD+  (cytosol)
   Genes: WP_012991252.1 or WP_012992505.1

13. Tartronate semialdehyde reductase, EC 1.1.1.60
   2-Hydroxy-3-oxopropanoate + H+ + NADH ⇌ (R)-Glycerate + NAD+  (cytosol)

14. Phosphoglycolate phosphatase, EC 3.1.3.18
   2-Phosphoglycolate + H2O → Glycolate + Phosphate  (cytosol)
   Genes: WP_012991639.1

15. Glycolate oxidase
   Glycolate + Menaquinone 8 → Glyoxylate + Menaquinol 8  (cytosol)
   Genes: WP_012991253.1 and WP_012991478.1

16. Phosphomannomutase, EC 5.4.2.8
   D-Mannose 1-phosphate ⇌ D-Mannose 6-phosphate  (cytosol)
   Genes: WP_012991423.1

17. Mannose-6-phosphate isomerase, EC 5.3.1.8
   D-Mannose 6-phosphate ⇌ D-Fructose 6-phosphate  (cytosol)
   Genes: WP_012992469.1

18. Mannose 6-phosphate phosphatase
   H2O + D-Mannose 6-phosphate → D-Mannose + Phosphate  (cytosol)
   Genes: WP_012992352.1

19. Hexokinase (D-mannose:ATP), EC 2.7.1.7
   ATP + D-Mannose → ADP + H+ + D-Mannose 6-phosphate  (cytosol)

20. Phosphopentomutase, EC 5.4.2, 5.4.2.2, 5.4.2.7
   Alpha-D-Ribose 1-phosphate ⇌ Alpha-D-Ribose 5-phosphate  (cytosol)
   Genes: WP_012991423.1

21. UDPglucose 4-epimerase, EC 5.1.3.2
   UDPglucose ⇌ UDPgalactose  (cytosol)
   Genes: WP_012992034.1 or WP_012992310.1

22. Amylomaltase (maltotriose), EC 2.4.1.25
   Maltose + Maltotriose → D-Glucose + Maltotetraose  (cytosol)
   Genes: WP_012992280.1

23. Amylomaltase (maltotetraose), EC 2.4.1.25
   Maltose + Maltotetraose → D-Glucose + Maltopentaose  (cytosol)
   Genes: WP_012992280.1

24. Amylomaltase (maltopentaose), EC 2.4.1.25
   Maltose + Maltopentaose → D-Glucose + Maltohexaose  (cytosol)
   Genes: WP_012992280.1

25. Amylomaltase (maltohexaose), EC 2.4.1.25
   Maltose + Maltohexaose → D-Glucose + Maltoheptaose  (cytosol)
   Genes: WP_012992280.1

26. Maltodextrin phosphorylase (maltoheptaose), EC 2.4.1.1
   Maltoheptaose + Phosphate ⇌ D-Glucose 1-phosphate + Maltohexaose  (cytosol)

27. Maltodextrin phosphorylase (maltopentaose), EC 2.4.1.1
   Maltopentaose + Phosphate ⇌ D-Glucose 1-phosphate + Maltotetraose  (cytosol)

28. Maltodextrin phosphorylase (maltohexaose), EC 2.4.1.1
   Maltohexaose + Phosphate ⇌ D-Glucose 1-phosphate + Maltopentaose  (cytosol)

29. Phosphoglucomutase, EC 5.4.2.5
   D-Glucose 1-phosphate ⇌ D-Glucose 6-phosphate  (cytosol)
   Genes: WP_012991423.1

30. Maltodextrin glucosidase (maltotetraose)
   H2O + Maltotetraose → D-Glucose + Maltotriose  (cytosol)

Genes: WP_012991403.1, WP_012992280.1, WP_012991259.1, WP_012991677.1, WP_012991907.1, WP_012992341.1, WP_083762866.1, WP_012991162.1, WP_012991253.1, WP_012991478.1, WP_012991252.1, WP_012992505.1, WP_012992469.1, WP_012992490.1, WP_012991725.1, WP_012992352.1, WP_012991639.1, WP_012991423.1, WP_012992034.1, WP_012992310.1